A KEGG organism pathway
Organism: Vibrio breoganii (Prokaryotes > Bacteria > other Gammaproteobacteria > Vibrio)
Genes are placed on KEGG's reference pathway by orthology. The organism may not use every step.

Reactions:
di-trans,poly-cis-Undecaprenyl diphosphate => di-trans,poly-cis-Undecaprenyl phosphate. di-trans,poly-cis-Undecaprenyl diphosphate + H2O <=> di-trans,poly-cis-Undecaprenyl phosphate + Orthophosphate (R05627, EC 3.6.1.27). Catalysed by undecaprenyl-diphosphatase: A6E01_01880; undecaprenyl-diphosphatase: A6E01_01660.
UDP-N-acetyl-D-glucosamine + di-trans,poly-cis-Undecaprenyl phosphate => N-Acetyl-alpha-D-glucosaminyl-diphospho-ditrans,octacis-undecaprenol. UDP-N-acetyl-D-glucosamine + di-trans,poly-cis-Undecaprenyl phosphate <=> N-Acetyl-alpha-D-glucosaminyl-diphospho-ditrans,octacis-undecaprenol + UMP (R12859, EC 2.7.8.33). Catalysed by UDP-GlcNAc:undecaprenyl-phosphate/decaprenyl-phosphate GlcNAc-1-phosphate transferase: A6E01_17480.
UDP-N-acetyl-alpha-D-glucosamine => UDP-2-acetamido-4-dehydro-2,6-dideoxyglucose. UDP-N-acetyl-alpha-D-glucosamine <=> UDP-2-acetamido-4-dehydro-2,6-dideoxyglucose + H2O (R10266, EC 4.2.1.135). Catalysed by UDP-N-acetylglucosamine 4,6-dehydratase: A6E01_17225.

Name of this pathway: Teichoic acid biosynthesis - Vibrio breoganii
KEGG pathway vbr00552
Class: Metabolism > Glycan biosynthesis and metabolism

Teichoic acids (TAs) are a class of cell surface glycopolymers found in the cell wall of Gram-positive bacteria. They are anionic polymers consisting of glycerol phosphate (GroP) or ribitol phosphate (RboP) repeat units linked by phosphodiester bonds. There are two types of teichoic acids: wall teichoic acid (WTA), which is attached to peptidoglycan by a disaccharide linkage unit, and lipoteichoic acid (LTA), which is attached to the plasma membrane by the Glc-DAG anchor. The repat units of both WTA and LTA may further be modified by glycosyl residues and/or D-alanine esters, generating structural variations.
